# Glycerolipid metabolism - Mycolicibacterium aurum
KEGG pathway mauu00561
Organism: Mycolicibacterium aurum (Prokaryotes > Bacteria > Actinomycetota > Mycolicibacterium)
Genes are placed on KEGG's reference pathway by orthology. The organism may not use every step.
Class: Metabolism > Lipid metabolism

Acylglycerol degradation (module M00098, complete in this genome):
1. Triacylglycerol => 1,2-Diacyl-sn-glycerol. Triacylglycerol + H2O <=> 1,2-Diacyl-sn-glycerol + Fatty acid (R02250, EC 3.1.1.3). Catalysed by triacylglycerol lipase: NCTC10437_01271, mlhB_2 (NCTC10437_01456).
2. 1,2-Diacyl-sn-glycerol => 1-Acylglycerol. 1,2-Diacyl-sn-glycerol + H2O <=> 1-Acylglycerol + Fatty acid (R02687, EC 3.1.1.3). Catalysed by triacylglycerol lipase: NCTC10437_01271, mlhB_2.
3. 1-Acylglycerol => Glycerol. 1-Acylglycerol + H2O <=> Glycerol + Fatty acid (R01351, EC 3.1.1.23). Catalysed by acylglycerol lipase: ytpA_1 (NCTC10437_00148).

Further reactions:
- sn-Glycerol 3-phosphate => 1-Acyl-sn-glycerol 3-phosphate. sn-Glycerol 3-phosphate + Acyl-CoA <=> 1-Acyl-sn-glycerol 3-phosphate + CoA (R00851, EC 2.3.1.15). Catalysed by glycerol-3-phosphate O-acyltransferase: plsB (NCTC10437_03819).
- 1-Acyl-sn-glycerol 3-phosphate => Phosphatidate. Phosphatidate + CoA <=> 1-Acyl-sn-glycerol 3-phosphate + Acyl-CoA (R02241, EC 2.3.1.51). Catalysed by 1-acyl-sn-glycerol-3-phosphate acyltransferase: aas (NCTC10437_03431).
- 1,2-Diacyl-sn-glycerol => Triacylglycerol. Triacylglycerol + CoA <=> 1,2-Diacyl-sn-glycerol + Acyl-CoA (R02251, EC 2.3.1.20). Catalysed by wax synthase / diacylglycerol O-acyltransferase: wax-dgaT_1 (NCTC10437_00234), tgs2_1 (NCTC10437_00342), wax-dgaT_2 (NCTC10437_00431), wax-dgaT_3 (NCTC10437_00859), tgs3 (NCTC10437_01467), wax-dgaT_4 (NCTC10437_02108), tgs2_2 (NCTC10437_03481), tgs1 (NCTC10437_03559), wax-dgaT_5 (NCTC10437_03821), wax-dgaT_6 (NCTC10437_03968), wax-dgaT_7 (NCTC10437_04458), tgs2_3 (NCTC10437_05545); diacylglycerol O-acyltransferase / trehalose O-mycolyltransferase / mycolyltransferase Ag85: fbpC_1 (NCTC10437_00970), fbpC_2 (NCTC10437_01234), fbpA_1 (NCTC10437_01709), fbpC_3 (NCTC10437_02819), fbpC_4 (NCTC10437_02956), fbpA_3 (NCTC10437_05407).
- sn-Glycerol 3-phosphate => Glycerol. sn-Glycerol 3-phosphate + H2O <=> Glycerol + Orthophosphate (R00841, EC 3.1.3.21). Catalysed by glycerol-1-phosphatase: yutF (NCTC10437_03137).
- Glycerol => sn-Glycerol 3-phosphate. ATP + Glycerol <=> ADP + sn-Glycerol 3-phosphate (R00847, EC 2.7.1.30). Catalysed by glycerol kinase: glpK (NCTC10437_03706).
- 1,2-Diacyl-sn-glycerol => Phosphatidate. ATP + 1,2-Diacyl-sn-glycerol <=> ADP + Phosphatidate (R02240, EC 2.7.1.107). Catalysed by diacylglycerol kinase (ATP): dagK_2 (NCTC10437_03519).
- Digalactosyl-diacylglycerol => 1,2-Diacyl-3-beta-D-galactosyl-sn-glycerol. Digalactosyl-diacylglycerol + H2O <=> 1,2-Diacyl-3-beta-D-galactosyl-sn-glycerol + D-Galactose (R04470, EC 3.2.1.22). Catalysed by alpha-galactosidase: melA (NCTC10437_01374).
- D-Glyceraldehyde <=> D-Glycerate. D-Glyceraldehyde + NAD+ + H2O <=> D-Glycerate + NADH + H+ (R01752, EC 1.2.1.3). Catalysed by aldehyde dehydrogenase (NAD+): calB_1 (NCTC10437_00103), NCTC10437_00246, NCTC10437_01849, gbsA_2 (NCTC10437_02083), NCTC10437_02728, NCTC10437_03893, NCTC10437_04670, betB_3 (NCTC10437_04807), NCTC10437_04917.
- D-Glycerate => 2-Phospho-D-glycerate. D-Glycerate + ATP <=> 2-Phospho-D-glycerate + ADP (R08572, EC 2.7.1.165). Catalysed by glycerate 2-kinase: glxK (NCTC10437_03455).
- Glycerol <=> D-Glyceraldehyde. Glycerol + NADP+ <=> D-Glyceraldehyde + NADPH + H+ (R01041, EC 1.1.1.2). Catalysed by alcohol dehydrogenase (NADP+): adhC2 (NCTC10437_01920).

Modules complete in this genome:
- Acylglycerol degradation (M00098)
